A KEGG organism pathway
Organism: Kosakonia radicincitans (Prokaryotes > Bacteria > Enterobacteria > Kosakonia)
The steps and any description are KEGG's general ones. This genome's genes are matched to them by orthology.

## Reactions
Lactosylceramide => Glucosylceramide. Lactosylceramide + H2O <=> Glucosylceramide + D-Galactose (R03355, EC 3.2.1.23). Catalysed by beta-galactosidase: lacZ (A3780_04755).
Gangliotriaosylceramide-II3 sulfate => Lactosylceramide sulfate. Gangliotriaosylceramide-II3 sulfate + H2O <=> Lactosylceramide sulfate + N-Acetyl-D-galactosamine (R12963, EC 3.2.1.52). Catalysed by hexosaminidase: A3780_06545.
Globoside => alpha-D-Galactosyl-(1->4)-beta-D-galactosyl-(1->4)-beta-D-glucosyl-(1<->1)-ceramide. alpha-D-Galactosyl-(1->4)-beta-D-galactosyl-(1->4)-beta-D-glucosyl-(1<->1)-ceramide + N-Acetyl-D-galactosamine <=> Globoside + H2O (R04184, EC 3.2.1.52). Catalysed by hexosaminidase: A3780_06545.
N-Acetyl-D-galactosaminyl-(N-acetylneuraminyl)-D-galactosyl-D-glucosylceramide => GM3. N-Acetyl-D-galactosaminyl-(N-acetylneuraminyl)-D-galactosyl-D-glucosylceramide + H2O <=> GM3 + N-Acetyl-D-galactosamine (R04586, EC 3.2.1.52). Catalysed by hexosaminidase: A3780_06545.
GA2 => Lactosylceramide. GA2 + H2O <=> Lactosylceramide + N-Acetyl-D-galactosamine (R03492, EC 3.2.1.52). Catalysed by hexosaminidase: A3780_06545.

The pathway described above: Sphingolipid metabolism - Kosakonia radicincitans
KEGG pathway krd00600
Class: Metabolism > Lipid metabolism
